Protein glycosylation in Microbacterium hatanonis

Class: Protein modification. Proteins placed by automatic annotation (unreviewed entries).

Other members. Genes: FVP77_02860 (A0A5C8I3Z5)
